EMBL GEMs Halobacteroides halobius DSM 5150: Glycerophospholipid metabolism
Organism: Halobacteroides halobius DSM 5150
123 reactions and 16 genes.
The model file names no subsystems; reactions are grouped by the subsystem or pathway that their identifiers have in BiGG, VMH, KEGG or MetaCyc, so a group may be only a fragment of its pathway.

1. Acyl-(acyl carrier protein):phosphate acyltransferase (C12:0)
   Dodecanoyl-ACP (n-C12:0ACP) + H+ + Phosphate → Acyl carrier protein + Dodecanoly-phosphate (n-C12:0)  (cytosol)
   Genes: WP_015327089.1

2. Acylphosphatase (C12:0)
   Dodecanoly-phosphate (n-C12:0) + H2O → Dodecanoate (n-C12:0) + 2 H+ + Phosphate  (cytosol)
   Genes: WP_015326801.1 or WP_015327174.1

3. 2-acyl-glycerophospho-ethanolamine acyltransferase (n-C12:0)
   2-Acyl-sn-glycero-3-phosphoethanolamine (n-C12:0) + ATP + Dodecanoate (n-C12:0) → AMP + Phosphatidylethanolamine (didodecanoyl, n-C12:0) + Diphosphate  (cytosol)

4. Acyl-(acyl carrier protein):phosphate acyltransferase (C14:0)
   H+ + Myristoyl-ACP (n-C14:0ACP) + Phosphate → Acyl carrier protein + Tetradecanoyl-phosphate (n-C14:0)  (cytosol)
   Genes: WP_015327089.1

5. Acyl-phosphate:glycerol-3-phosphate acyltransferase (C14:0)
   Glycerol 3-phosphate + Tetradecanoyl-phosphate (n-C14:0) → 1-tetradecanoyl-sn-glycerol 3-phosphate + H+ + Phosphate  (cytosol)
   Genes: WP_015327246.1

6. 1-tetradecanoyl-sn-glycerol 3-phosphate O-acyltransferase (n-C14:0), EC 2.3.1.51
   1-tetradecanoyl-sn-glycerol 3-phosphate + Myristoyl-ACP (n-C14:0ACP) → Acyl carrier protein + 1,2-ditetradecanoyl-sn-glycerol 3-phosphate  (cytosol)

7. CDP-diacylglycerol synthetase (n-C14:0), EC 2.7.7.41
   CTP + H+ + 1,2-ditetradecanoyl-sn-glycerol 3-phosphate → CDP-1,2-ditetradecanoylglycerol + Diphosphate  (cytosol)
   Genes: WP_015326404.1

8. Phosphatidylglycerol synthase (n-C14:0)
   CDP-1,2-ditetradecanoylglycerol + Glycerol 3-phosphate → CMP + H+ + Phosphatidylglycerophosphate (ditetradecanoyl, n-C14:0)  (cytosol)
   Genes: WP_015327172.1 or WP_015327272.1

9. Phosphatidylglycerol phosphate phosphatase (n-C14:0)
   H2O + Phosphatidylglycerophosphate (ditetradecanoyl, n-C14:0) → Phosphatidylglycerol (ditetradecanoyl, n-C14:0) + Phosphate  (cytosol)
   Genes: WP_015327271.1

10. Phosphatidylserine syntase (n-C14:0)
   CDP-1,2-ditetradecanoylglycerol + L-Serine → CMP + H+ + Phosphatidylserine (ditetradecanoyl, n-C14:0)  (cytosol)

11. Phosphatidylserine decarboxylase (n-C14:0)
   H+ + Phosphatidylserine (ditetradecanoyl, n-C14:0) → CO2 + Phosphatidylethanolamine (ditetradecanoyl, n-C14:0)  (cytosol)

12. Acylphosphatase (C14:0)
   H2O + Tetradecanoyl-phosphate (n-C14:0) → 2 H+ + Phosphate + Tetradecanoate (n-C14:0)  (cytosol)
   Genes: WP_015326801.1 or WP_015327174.1

13. Acyl-(acyl carrier protein):phosphate acyltransferase (C14:1)
   H+ + Phosphate + Cis-tetradec-7-enoyl-[acyl-carrier protein] (n-C14:1) → Acyl carrier protein + Tetradecanoyl-phosphate (n-C14:1)  (cytosol)
   Genes: WP_015327089.1

14. Acyl-phosphate:glycerol-3-phosphate acyltransferase (C14:1)
   Glycerol 3-phosphate + Tetradecanoyl-phosphate (n-C14:1) → 1-tetradec-7-enoyl-sn-glycerol 3-phosphate + H+ + Phosphate  (cytosol)
   Genes: WP_015327246.1

15. 1-tetradec-7-enoyl-sn-glycerol 3-phosphate O-acyltransferase (n-C14:1), EC 2.3.1.51
   1-tetradec-7-enoyl-sn-glycerol 3-phosphate + Cis-tetradec-7-enoyl-[acyl-carrier protein] (n-C14:1) → Acyl carrier protein + 1,2-ditetradec-7-enoyl-sn-glycerol 3-phosphate  (cytosol)

16. CDP-diacylglycerol synthetase (n-C14:1), EC 2.7.7.41
   CTP + H+ + 1,2-ditetradec-7-enoyl-sn-glycerol 3-phosphate → CDP-1,2-ditetradec-7-enoylglycerol + Diphosphate  (cytosol)

17. Phosphatidylglycerol synthase (n-C14:1)
   CDP-1,2-ditetradec-7-enoylglycerol + Glycerol 3-phosphate → CMP + H+ + Phosphatidylglycerophosphate (ditetradec-7-enoyl, n-C14:1)  (cytosol)
   Genes: WP_015327172.1

18. Phosphatidylglycerol phosphate phosphatase (n-C14:1)
   H2O + Phosphatidylglycerophosphate (ditetradec-7-enoyl, n-C14:1) → Phosphatidylglycerol (ditetradec-7-enoyl, n-C14:1) + Phosphate  (cytosol)
   Genes: WP_015327271.1

19. Acyl-(acyl carrier protein):phosphate acyltransferase (C16:0)
   H+ + Palmitoyl-ACP (n-C16:0ACP) + Phosphate → Acyl carrier protein + Hexadecanoyl-phosphate (n-C16:0)  (cytosol)
   Genes: WP_015327089.1

20. Acyl-phosphate:glycerol-3-phosphate acyltransferase (C16:0)
   Glycerol 3-phosphate + Hexadecanoyl-phosphate (n-C16:0) → 1-hexadecanoyl-sn-glycerol 3-phosphate + H+ + Phosphate  (cytosol)
   Genes: WP_015327246.1

21. 1-hexadecanoyl-sn-glycerol 3-phosphate O-acyltransferase (n-C16:0), EC 2.3.1.51
   1-hexadecanoyl-sn-glycerol 3-phosphate + Palmitoyl-ACP (n-C16:0ACP) → Acyl carrier protein + 1,2-dihexadecanoyl-sn-glycerol 3-phosphate  (cytosol)
   Genes: WP_015327068.1

22. CDP-diacylglycerol synthetase (n-C16:0), EC 2.7.7.41
   CTP + H+ + 1,2-dihexadecanoyl-sn-glycerol 3-phosphate → CDP-1,2-dihexadecanoylglycerol + Diphosphate  (cytosol)
   Genes: WP_015326389.1 or WP_015326404.1

23. Phosphatidylglycerol synthase (n-C16:0), EC 2.7.8.5
   CDP-1,2-dihexadecanoylglycerol + Glycerol 3-phosphate → CMP + H+ + Phosphatidylglycerophosphate (dihexadecanoyl, n-C16:0)  (cytosol)
   Genes: WP_015327172.1 or WP_015327272.1

24. Phosphatidylglycerol phosphate phosphatase (n-C16:0), EC 3.1.3.27
   H2O + Phosphatidylglycerophosphate (dihexadecanoyl, n-C16:0) → Phosphatidylglycerol (dihexadecanoyl, n-C16:0) + Phosphate  (cytosol)
   Genes: WP_015327271.1

25. Acylphosphatase (C16:0)
   H2O + Hexadecanoyl-phosphate (n-C16:0) → 2 H+ + Hexadecanoate (n-C16:0) + Phosphate  (cytosol)
   Genes: WP_015326801.1 or WP_015327174.1

26. 2-acyl-glycerophospho-ethanolamine acyltransferase (n-C16:0), EC 2.3.1.40
   2-Acyl-sn-glycero-3-phosphoethanolamine (n-C16:0) + ATP + Hexadecanoate (n-C16:0) → AMP + Phosphatidylethanolamine (dihexadecanoyl, n-C16:0) + Diphosphate  (cytosol)

27. Acyl-(acyl carrier protein):phosphate acyltransferase (C16:1)
   H+ + Cis-hexadec-9-enoyl-[acyl-carrier protein] (n-C16:1) + Phosphate → Acyl carrier protein + Hexadecanoyl-phosphate (n-C16:1)  (cytosol)
   Genes: WP_015327089.1

28. Acyl-phosphate:glycerol-3-phosphate acyltransferase (C16:1)
   Glycerol 3-phosphate + Hexadecanoyl-phosphate (n-C16:1) → 1-hexadec-9-enoyl-sn-glycerol 3-phosphate + H+ + Phosphate  (cytosol)
   Genes: WP_015327246.1

29. 1-hexadec-7-enoyl-sn-glycerol 3-phosphate O-acyltransferase (n-C16:1), EC 2.3.1.51
   1-hexadec-9-enoyl-sn-glycerol 3-phosphate + Cis-hexadec-9-enoyl-[acyl-carrier protein] (n-C16:1) → Acyl carrier protein + 1,2-dihexadec-9-enoyl-sn-glycerol 3-phosphate  (cytosol)
   Genes: WP_015327068.1

30. CDP-diacylglycerol synthetase (n-C16:1), EC 2.7.7.41
   CTP + H+ + 1,2-dihexadec-9-enoyl-sn-glycerol 3-phosphate → CDP-1,2-dihexadec-9-enoylglycerol + Diphosphate  (cytosol)
   Genes: WP_015326389.1 or WP_015326404.1

31. Phosphatidylglycerol synthase (n-C16:1), EC 2.7.8.5
   CDP-1,2-dihexadec-9-enoylglycerol + Glycerol 3-phosphate → CMP + H+ + Phosphatidylglycerophosphate (dihexadec-9-enoyl, n-C16:1)  (cytosol)
   Genes: WP_015327172.1 or WP_015327272.1

32. Phosphatidylglycerol phosphate phosphatase (n-C16:1), EC 3.1.3.27
   H2O + Phosphatidylglycerophosphate (dihexadec-9-enoyl, n-C16:1) → Phosphatidylglycerol (dihexadec-9-enoyl, n-C16:1) + Phosphate  (cytosol)
   Genes: WP_015327271.1

33. Phosphatidylserine syntase (n-C16:1), EC 2.7.8.8
   CDP-1,2-dihexadec-9-enoylglycerol + L-Serine → CMP + H+ + Phosphatidylserine (dihexadec-9-enoyl, n-C16:1)  (cytosol)

34. Phosphatidylserine decarboxylase (n-C16:1), EC 4.1.1.65
   H+ + Phosphatidylserine (dihexadec-9-enoyl, n-C16:1) → CO2 + Phosphatidylethanolamine (dihexadec-9enoyl, n-C16:1)  (cytosol)

35. Acylphosphatase (C16:1)
   H2O + Hexadecanoyl-phosphate (n-C16:1) → 2 H+ + Hexadecenoate (n-C16:1) + Phosphate  (cytosol)
   Genes: WP_015326801.1 or WP_015327174.1

36. Acyl-(acyl carrier protein):phosphate acyltransferase (C18:0)
   H+ + Octadecanoyl-ACP (n-C18:0ACP) + Phosphate → Acyl carrier protein + Octadecanoyl-phosphate (n-C18:0)  (cytosol)
   Genes: WP_015327089.1

37. Acyl-phosphate:glycerol-3-phosphate acyltransferase (C18:0)
   Glycerol 3-phosphate + Octadecanoyl-phosphate (n-C18:0) → 1-octadecanoyl-sn-glycerol 3-phosphate + H+ + Phosphate  (cytosol)
   Genes: WP_015327246.1

38. 1-octadecanoyl-sn-glycerol 3-phosphate O-acyltransferase (n-C18:0), EC 2.3.1.51
   1-octadecanoyl-sn-glycerol 3-phosphate + Octadecanoyl-ACP (n-C18:0ACP) → Acyl carrier protein + 1,2-dioctadecanoyl-sn-glycerol 3-phosphate  (cytosol)
   Genes: WP_015327068.1

39. CDP-diacylglycerol synthetase (n-C18:0), EC 2.7.7.41
   CTP + H+ + 1,2-dioctadecanoyl-sn-glycerol 3-phosphate → CDP-1,2-dioctadecanoylglycerol + Diphosphate  (cytosol)
   Genes: WP_015326389.1 or WP_015326404.1

40. Phosphatidylglycerol synthase (n-C18:0), EC 2.7.8.5
   CDP-1,2-dioctadecanoylglycerol + Glycerol 3-phosphate → CMP + H+ + Phosphatidylglycerophosphate (dioctadecanoyl, n-C18:0)  (cytosol)
   Genes: WP_015327172.1 or WP_015327272.1

41. Phosphatidylglycerol phosphate phosphatase (n-C18:0), EC 3.1.3.27
   H2O + Phosphatidylglycerophosphate (dioctadecanoyl, n-C18:0) → Phosphatidylglycerol (dioctadecanoyl, n-C18:0) + Phosphate  (cytosol)
   Genes: WP_015327271.1

42. Acyl-(acyl carrier protein):phosphate acyltransferase (C18:1)
   H+ + Cis-octadec-11-enoyl-[acyl-carrier protein] (n-C18:1) + Phosphate → Acyl carrier protein + Octadecanoyl-phosphate (n-C18:1)  (cytosol)
   Genes: WP_015327089.1

43. Acyl-phosphate:glycerol-3-phosphate acyltransferase (C18:1)
   Glycerol 3-phosphate + Octadecanoyl-phosphate (n-C18:1) → 1-octadec-11-enoyl-sn-glycerol 3-phosphate + H+ + Phosphate  (cytosol)
   Genes: WP_015327246.1

44. 1-octadec-7-enoyl-sn-glycerol 3-phosphate O-acyltransferase (n-C18:1), EC 2.3.1.51
   1-octadec-11-enoyl-sn-glycerol 3-phosphate + Cis-octadec-11-enoyl-[acyl-carrier protein] (n-C18:1) → Acyl carrier protein + 1,2-dioctadec-11-enoyl-sn-glycerol 3-phosphate  (cytosol)
   Genes: WP_015327068.1

45. CDP-diacylglycerol synthetase (n-C18:1), EC 2.7.7.41
   CTP + H+ + 1,2-dioctadec-11-enoyl-sn-glycerol 3-phosphate → CDP-1,2-dioctadec-11-enoylglycerol + Diphosphate  (cytosol)
   Genes: WP_015326389.1 or WP_015326404.1

46. Phosphatidylglycerol synthase (n-C18:1), EC 2.7.8.5
   CDP-1,2-dioctadec-11-enoylglycerol + Glycerol 3-phosphate → CMP + H+ + Phosphatidylglycerophosphate (dioctadec-11-enoyl, n-C18:1)  (cytosol)
   Genes: WP_015327172.1 or WP_015327272.1

47. Phosphatidylglycerol phosphate phosphatase (n-C18:1), EC 3.1.3.27
   H2O + Phosphatidylglycerophosphate (dioctadec-11-enoyl, n-C18:1) → Phosphatidylglycerol (dioctadec-11-enoyl, n-C18:1) + Phosphate  (cytosol)
   Genes: WP_015327271.1

48. Phosphatidylserine syntase (n-C18:1), EC 2.7.8.8
   CDP-1,2-dioctadec-11-enoylglycerol + L-Serine → CMP + H+ + Phosphatidylserine (dioctadec-11-enoyl, n-C18:1)  (cytosol)

49. Phosphatidylserine decarboxylase (n-C18:1), EC 4.1.1.65
   H+ + Phosphatidylserine (dioctadec-11-enoyl, n-C18:1) → CO2 + Phosphatidylethanolamine (dioctadec-11-enoyl, n-C18:1)  (cytosol)

50. Acylphosphatase (C18:1)
   H2O + Octadecanoyl-phosphate (n-C18:1) → 2 H+ + Octadecenoate (n-C18:1) + Phosphate  (cytosol)
   Genes: WP_015326801.1 or WP_015327174.1

51. Aldose reductase (acetol)
   Acetol + H+ + NADH → (R)-Propane-1,2-diol + NAD+  (cytosol)
   Genes: WP_015326808.1

52. Diacylglycerol kinase (n-C12:0)
   1,2-Diacyl-sn-glycerol (didodecanoyl, n-C12:0) + ATP → ADP + H+ + 1,2-didodecanoyl-sn-glycerol 3-phosphate  (cytosol)
   Genes: WP_015327512.1

53. CDP-diacylglycerol synthetase (n-C12:0), EC 2.7.7.41
   CTP + H+ + 1,2-didodecanoyl-sn-glycerol 3-phosphate → CDP-1,2-didodecanoylglycerol + Diphosphate  (cytosol)
   Genes: WP_015326404.1

54. Phosphatidylglycerol synthase (n-C12:0), EC 2.7.8.5
   CDP-1,2-didodecanoylglycerol + Glycerol 3-phosphate → CMP + H+ + Phosphatidylglycerophosphate (didodecanoyl, n-C12:0)  (cytosol)
   Genes: WP_015327172.1 or WP_015327272.1

55. Phosphatidylglycerol phosphate phosphatase (n-C14:0), EC 3.1.3.27
   H2O + Phosphatidylglycerophosphate (didodecanoyl, n-C12:0) → Phosphatidylglycerol (didodecanoyl, n-C12:0) + Phosphate  (cytosol)
   Genes: WP_015327271.1

56. Diacylglycerol kinase (n-C14:0)
   1,2-Diacyl-sn-glycerol (ditetradecanoyl, n-C14:0) + ATP → ADP + H+ + 1,2-ditetradecanoyl-sn-glycerol 3-phosphate  (cytosol)
   Genes: WP_015327512.1

57. Diacylglycerol kinase (n-C14:1)
   1,2-Diacyl-sn-glycerol (ditetradec-7-enoyl, n-C14:1) + ATP → ADP + H+ + 1,2-ditetradec-7-enoyl-sn-glycerol 3-phosphate  (cytosol)

58. Diacylglycerol kinase (n-C16:0), EC 2.7.1.107
   1,2-Diacyl-sn-glycerol (dihexadecanoyl, n-C16:0) + ATP → ADP + H+ + 1,2-dihexadecanoyl-sn-glycerol 3-phosphate  (cytosol)
   Genes: WP_015327512.1

59. Diacylglycerol kinase (n-C16:1)
   1,2-Diacyl-sn-glycerol (dihexadec-9-enoyl, n-C16:1) + ATP → ADP + H+ + 1,2-dihexadec-9-enoyl-sn-glycerol 3-phosphate  (cytosol)
   Genes: WP_015327512.1

60. Diacylglycerol kinase (n-C18:0)
   1,2-Diacyl-sn-glycerol (dioctadecanoyl, n-C18:0) + ATP → ADP + H+ + 1,2-dioctadecanoyl-sn-glycerol 3-phosphate  (cytosol)
   Genes: WP_015327512.1

61. Diacylglycerol kinase (n-C18:1)
   1,2-Diacyl-sn-glycerol (dioctadec-11-enoyl, n-C18:1) + ATP → ADP + H+ + 1,2-dioctadec-11-enoyl-sn-glycerol 3-phosphate  (cytosol)
   Genes: WP_015327512.1

62. Lysophospholipase L2 (2-acylglycerophosphotidate, n-C12:0), EC 3.1.1.5
   2-dodecanoyl-sn-glycerol 3-phosphate + H2O → Dodecanoate (n-C12:0) + Glycerol 3-phosphate + 2 H+  (cytosol)

63. Glycerol-3-phosphate acyltransferase (C12:0), EC 2.3.1.15
   Dodecanoyl-ACP (n-C12:0ACP) + Glycerol 3-phosphate → 1-dodecanoyl-sn-glycerol 3-phosphate + Acyl carrier protein  (cytosol)
   Genes: WP_015327089.1

64. 1-tetradecanoyl-sn-glycerol 3-phosphate O-acyltransferase (n-C12:0), EC 2.3.1.51
   1-dodecanoyl-sn-glycerol 3-phosphate + Dodecanoyl-ACP (n-C12:0ACP) → Acyl carrier protein + 1,2-didodecanoyl-sn-glycerol 3-phosphate  (cytosol)

65. Glycerol-3-phosphate acyltransferase (C14:0), EC 2.3.1.15
   Glycerol 3-phosphate + Myristoyl-ACP (n-C14:0ACP) → 1-tetradecanoyl-sn-glycerol 3-phosphate + Acyl carrier protein  (cytosol)
   Genes: WP_015327089.1

66. Glycerol-3-phosphate acyltransferase (C16:0), EC 2.3.1.15
   Glycerol 3-phosphate + Palmitoyl-ACP (n-C16:0ACP) → 1-hexadecanoyl-sn-glycerol 3-phosphate + Acyl carrier protein  (cytosol)
   Genes: WP_015327089.1

67. Glycerol-3-phosphate acyltransferase (C16:1), EC 2.3.1.15
   Glycerol 3-phosphate + Cis-hexadec-9-enoyl-[acyl-carrier protein] (n-C16:1) → 1-hexadec-9-enoyl-sn-glycerol 3-phosphate + Acyl carrier protein  (cytosol)
   Genes: WP_015327089.1

68. Glycerol-3-phosphate acyltransferase (C18:0), EC 2.3.1.15
   Glycerol 3-phosphate + Octadecanoyl-ACP (n-C18:0ACP) → 1-octadecanoyl-sn-glycerol 3-phosphate + Acyl carrier protein  (cytosol)
   Genes: WP_015327089.1

69. Glycerol-3-phosphate acyltransferase (C18:1), EC 2.3.1.15
   Glycerol 3-phosphate + Cis-octadec-11-enoyl-[acyl-carrier protein] (n-C18:1) → 1-octadec-11-enoyl-sn-glycerol 3-phosphate + Acyl carrier protein  (cytosol)
   Genes: WP_015327089.1

70. Glycerol-3-phosphate dehydrogenase (NAD), EC 1.1.1.94
   Glycerol 3-phosphate + NAD+ ⇌ Dihydroxyacetone phosphate + H+ + NADH  (cytosol)
   Genes: WP_015327245.1 or WP_015327655.1

71. Lysophospholipase L2 (2-acylglycerophosphotidate, n-C16:0), EC 3.1.1.5
   2-hexadecanoyl-sn-glycerol 3-phosphate + H2O → Glycerol 3-phosphate + 2 H+ + Hexadecanoate (n-C16:0)  (cytosol)

72. Lysophospholipase L2 (2-acylglycerophosphotidate, n-C18:0), EC 3.1.1.5
   2-octadecanoyl-sn-glycerol 3-phosphate + H2O → Glycerol 3-phosphate + 2 H+ + Octadecanoate (n-C18:0)  (cytosol)

73. 2-acyl-glycerophospho-ethanolamine acyltransferase (n-C18:0), EC 2.3.1.40
   2-Acyl-sn-glycero-3-phosphoethanolamine (n-C18:0) + ATP + Octadecanoate (n-C18:0) → AMP + Phosphatidylethanolamine (dioctadecanoyl, n-C18:0) + Diphosphate  (cytosol)

74. Lysophospholipase L2 (2-acylglycerophosphoethanolamine, n-C14:0)
   2-Acyl-sn-glycero-3-phosphoethanolamine (n-C14:0) + H2O → Sn-Glycero-3-phosphoethanolamine + H+ + Tetradecanoate (n-C14:0)  (cytosol)

75. Glycerophosphodiester phosphodiesterase (Glycerophosphoethanolamine), EC 3.1.4.46
   Sn-Glycero-3-phosphoethanolamine + H2O → Ethanolamine + Glycerol 3-phosphate + H+  (cytosol)
   Genes: WP_015326529.1

76. Lysophospholipase L2 (2-acylglycerophosphoethanolamine, n-C18:1)
   2-Acyl-sn-glycero-3-phosphoethanolamine (n-C18:1) + H2O → Sn-Glycero-3-phosphoethanolamine + H+ + Octadecenoate (n-C18:1)  (cytosol)

77. Lysophospholipase L2 (2-acylglycerophosphoglycerol, n-C14:0)
   2-Acyl-sn-glycero-3-phosphoglycerol (n-C14:0) + H2O → Glycerophosphoglycerol + H+ + Tetradecanoate (n-C14:0)  (cytosol)

78. Glycerophosphodiester phosphodiesterase (Glycerophosphoglycerol), EC 3.1.4.46
   Glycerophosphoglycerol + H2O → Glycerol + Glycerol 3-phosphate + H+  (cytosol)
   Genes: WP_015326529.1

79. Lysophospholipase L2 (2-acylglycerophosphoglycerol, n-C14:1)
   2-Acyl-sn-glycero-3-phosphoglycerol (n-C14:1) + H2O → Glycerophosphoglycerol + H+ + Tetradecenoate (n-C14:1)  (cytosol)

80. 2-acyl-glycerophospho-ethanolamine acyltransferase (n-C14:1)
   2-Acyl-sn-glycero-3-phosphoethanolamine (n-C14:1) + ATP + Tetradecenoate (n-C14:1) → AMP + Phosphatidylethanolamine (ditetradec-7-enoyl, n-C14:1) + Diphosphate  (cytosol)

81. Lysophospholipase L2 (2-acylglycerophosphoglycerol, n-C16:1)
   2-Acyl-sn-glycero-3-phosphoglycerol (n-C16:1) + H2O → Glycerophosphoglycerol + H+ + Hexadecenoate (n-C16:1)  (cytosol)

82. Lysophospholipase L2 (2-acylglycerophosphoglycerol, n-C18:1)
   2-Acyl-sn-glycero-3-phosphoglycerol (n-C18:1) + H2O → Glycerophosphoglycerol + H+ + Octadecenoate (n-C18:1)  (cytosol)

83. Phosphatidylglycerol phosphate phosphatase (periplasm, n-C14:0), EC 3.1.3.27
   H2O + Phosphatidylglycerophosphate (didodecanoyl, n-C12:0) → Phosphatidylglycerol (didodecanoyl, n-C12:0) + Phosphate  (periplasm)
   Genes: WP_015327271.1

84. Cardiolipin synthase (periplasmic, n-C12:0)
   2 Phosphatidylglycerol (didodecanoyl, n-C12:0) ⇌ Cardiolipin (tetradodecanoyl, n-C12:0) + Glycerol  (periplasm)
   Genes: WP_015326149.1

85. Cardiolipin hydrolase (periplasm, n-C12:0)
   Cardiolipin (tetradodecanoyl, n-C12:0) + H2O → H+ + 1,2-didodecanoyl-sn-glycerol 3-phosphate + Phosphatidylglycerol (didodecanoyl, n-C12:0)  (periplasm)

86. Phosphatidate phosphatase (periplasmic, n-C12:0)
   H2O + 1,2-didodecanoyl-sn-glycerol 3-phosphate → 1,2-Diacyl-sn-glycerol (didodecanoyl, n-C12:0) + Phosphate  (periplasm)

87. Phospholipase A1 (phosphatidate, n-C12:0) (periplasm), EC 3.1.1.32
   H2O + 1,2-didodecanoyl-sn-glycerol 3-phosphate → 2-dodecanoyl-sn-glycerol 3-phosphate + Dodecanoate (n-C12:0)  (periplasm)

88. Cardiolipin synthase (periplasmic, n-C14:0)
   2 Phosphatidylglycerol (ditetradecanoyl, n-C14:0) ⇌ Cardiolipin (tetratetradecanoyl, n-C14:0) + Glycerol  (periplasm)
   Genes: WP_015326149.1

89. Cardiolipin hydrolase (periplasm, n-C14:0)
   Cardiolipin (tetratetradecanoyl, n-C14:0) + H2O → H+ + 1,2-ditetradecanoyl-sn-glycerol 3-phosphate + Phosphatidylglycerol (ditetradecanoyl, n-C14:0)  (periplasm)

90. Phosphatidate phosphatase (periplasmic, n-C14:0)
   H2O + 1,2-ditetradecanoyl-sn-glycerol 3-phosphate → 1,2-Diacyl-sn-glycerol (ditetradecanoyl, n-C14:0) + Phosphate  (periplasm)

91. Phospholipase A1 (phosphatidylglycerol, n-C14:0) (periplasm)
   H2O + Phosphatidylglycerol (ditetradecanoyl, n-C14:0) → 2-Acyl-sn-glycero-3-phosphoglycerol (n-C14:0) + H+ + Tetradecanoate (n-C14:0)  (periplasm)

92. Cardiolipin synthase (periplasmic, n-C14:1)
   2 Phosphatidylglycerol (ditetradec-7-enoyl, n-C14:1) ⇌ Cardiolipin (tetratetradec-7-enoyl, n-C14:1) + Glycerol  (periplasm)
   Genes: WP_015326149.1

93. Cardiolipin hydrolase (periplasm, n-C14:1)
   Cardiolipin (tetratetradec-7-enoyl, n-C14:1) + H2O → H+ + 1,2-ditetradec-7-enoyl-sn-glycerol 3-phosphate + Phosphatidylglycerol (ditetradec-7-enoyl, n-C14:1)  (periplasm)

94. Phosphatidate phosphatase (periplasmic, n-C14:1)
   H2O + 1,2-ditetradec-7-enoyl-sn-glycerol 3-phosphate → 1,2-Diacyl-sn-glycerol (ditetradec-7-enoyl, n-C14:1) + Phosphate  (periplasm)

95. Phospholipase A1 (phosphatidylglycerol, n-C14:1) (periplasm)
   H2O + Phosphatidylglycerol (ditetradec-7-enoyl, n-C14:1) → 2-Acyl-sn-glycero-3-phosphoglycerol (n-C14:1) + H+ + Tetradecenoate (n-C14:1)  (periplasm)

96. Cardiolipin synthase (periplasmic, n-C16:0)
   2 Phosphatidylglycerol (dihexadecanoyl, n-C16:0) ⇌ Cardiolipin (tetrahexadecanoyl, n-C16:0) + Glycerol  (periplasm)
   Genes: WP_015326149.1

97. Cardiolipin hydrolase (periplasm, n-C16:0)
   Cardiolipin (tetrahexadecanoyl, n-C16:0) + H2O → H+ + 1,2-dihexadecanoyl-sn-glycerol 3-phosphate + Phosphatidylglycerol (dihexadecanoyl, n-C16:0)  (periplasm)

98. Phosphatidate phosphatase (periplasmic, n-C16:0), EC 3.1.3.4
   H2O + 1,2-dihexadecanoyl-sn-glycerol 3-phosphate → 1,2-Diacyl-sn-glycerol (dihexadecanoyl, n-C16:0) + Phosphate  (periplasm)

99. Phospholipase A1 (phosphatidate, n-C16:0) (periplasm), EC 3.1.1.32
   H2O + 1,2-dihexadecanoyl-sn-glycerol 3-phosphate → 2-hexadecanoyl-sn-glycerol 3-phosphate + Hexadecanoate (n-C16:0)  (periplasm)

100. Cardiolipin synthase (periplasmic, n-C16:1)
   2 Phosphatidylglycerol (dihexadec-9-enoyl, n-C16:1) ⇌ Cardiolipin (tetrahexadec-9-enoyl, n-C16:1) + Glycerol  (periplasm)
   Genes: WP_015326149.1

101. Cardiolipin hydrolase (periplasm, n-C16:1)
   Cardiolipin (tetrahexadec-9-enoyl, n-C16:1) + H2O → H+ + 1,2-dihexadec-9-enoyl-sn-glycerol 3-phosphate + Phosphatidylglycerol (dihexadec-9-enoyl, n-C16:1)  (periplasm)

102. Phosphatidate phosphatase (periplasmic, n-C16:1)
   H2O + 1,2-dihexadec-9-enoyl-sn-glycerol 3-phosphate → 1,2-Diacyl-sn-glycerol (dihexadec-9-enoyl, n-C16:1) + Phosphate  (periplasm)

103. Phospholipase A1 (phosphatidylglycerol, n-C16:1) (periplasm)
   H2O + Phosphatidylglycerol (dihexadec-9-enoyl, n-C16:1) → 2-Acyl-sn-glycero-3-phosphoglycerol (n-C16:1) + H+ + Hexadecenoate (n-C16:1)  (periplasm)

104. Cardiolipin synthase (periplasmic, n-C18:0)
   2 Phosphatidylglycerol (dioctadecanoyl, n-C18:0) ⇌ Cardiolipin (tetraoctadecanoyl, n-C18:0) + Glycerol  (periplasm)
   Genes: WP_015326149.1

105. Cardiolipin hydrolase (periplasm, n-C18:0)
   Cardiolipin (tetraoctadecanoyl, n-C18:0) + H2O → H+ + 1,2-dioctadecanoyl-sn-glycerol 3-phosphate + Phosphatidylglycerol (dioctadecanoyl, n-C18:0)  (periplasm)

106. Phosphatidate phosphatase (periplasmic, n-C18:0)
   H2O + 1,2-dioctadecanoyl-sn-glycerol 3-phosphate → 1,2-Diacyl-sn-glycerol (dioctadecanoyl, n-C18:0) + Phosphate  (periplasm)

107. Phospholipase A1 (phosphatidate, n-C18:0) (periplasm), EC 3.1.1.32
   H2O + 1,2-dioctadecanoyl-sn-glycerol 3-phosphate → 2-octadecanoyl-sn-glycerol 3-phosphate + Octadecanoate (n-C18:0)  (periplasm)

108. Cardiolipin synthase (periplasmic, n-C18:1)
   2 Phosphatidylglycerol (dioctadec-11-enoyl, n-C18:1) ⇌ Cardiolipin (tetraoctadec-11-enoyl, n-C18:1) + Glycerol  (periplasm)
   Genes: WP_015326149.1

109. Cardiolipin hydrolase (periplasm, n-C18:1)
   Cardiolipin (tetraoctadec-11-enoyl, n-C18:1) + H2O → H+ + 1,2-dioctadec-11-enoyl-sn-glycerol 3-phosphate + Phosphatidylglycerol (dioctadec-11-enoyl, n-C18:1)  (periplasm)

110. Phosphatidate phosphatase (periplasmic, n-C18:1)
   H2O + 1,2-dioctadec-11-enoyl-sn-glycerol 3-phosphate → 1,2-Diacyl-sn-glycerol (dioctadec-11-enoyl, n-C18:1) + Phosphate  (periplasm)

111. Phospholipase A1 (phosphatidylglycerol, n-C18:1) (periplasm)
   H2O + Phosphatidylglycerol (dioctadec-11-enoyl, n-C18:1) → 2-Acyl-sn-glycero-3-phosphoglycerol (n-C18:1) + H+ + Octadecenoate (n-C18:1)  (periplasm)

112. Phosphatidylglycerol phosphate phosphatase (periplasm, n-C14:0)
   H2O + Phosphatidylglycerophosphate (ditetradecanoyl, n-C14:0) → Phosphatidylglycerol (ditetradecanoyl, n-C14:0) + Phosphate  (periplasm)
   Genes: WP_015327271.1

113. Phosphatidylglycerol phosphate phosphatase (periplasm, n-C14:1)
   H2O + Phosphatidylglycerophosphate (ditetradec-7-enoyl, n-C14:1) → Phosphatidylglycerol (ditetradec-7-enoyl, n-C14:1) + Phosphate  (periplasm)
   Genes: WP_015327271.1

114. Phosphatidylglycerol phosphate phosphatase (periplasm, n-C16:0), EC 3.1.3.27
   H2O + Phosphatidylglycerophosphate (dihexadecanoyl, n-C16:0) → Phosphatidylglycerol (dihexadecanoyl, n-C16:0) + Phosphate  (periplasm)
   Genes: WP_015327271.1

115. Phosphatidylglycerol phosphate phosphatase (periplasm, n-C16:1), EC 3.1.3.27
   H2O + Phosphatidylglycerophosphate (dihexadec-9-enoyl, n-C16:1) → Phosphatidylglycerol (dihexadec-9-enoyl, n-C16:1) + Phosphate  (periplasm)
   Genes: WP_015327271.1

116. Phosphatidylglycerol phosphate phosphatase (periplasm, n-C18:0), EC 3.1.3.27
   H2O + Phosphatidylglycerophosphate (dioctadecanoyl, n-C18:0) → Phosphatidylglycerol (dioctadecanoyl, n-C18:0) + Phosphate  (periplasm)
   Genes: WP_015327271.1

117. Phosphatidylglycerol phosphate phosphatase (periplasm, n-C18:1), EC 3.1.3.27
   H2O + Phosphatidylglycerophosphate (dioctadec-11-enoyl, n-C18:1) → Phosphatidylglycerol (dioctadec-11-enoyl, n-C18:1) + Phosphate  (periplasm)
   Genes: WP_015327271.1

118. Phospholipase A1 (phosphatidylethanolamine, n-C12:0) (periplasm)
   H2O + Phosphatidylethanolamine (didodecanoyl, n-C12:0) → 2-Acyl-sn-glycero-3-phosphoethanolamine (n-C12:0) + Dodecanoate (n-C12:0) + H+  (periplasm)

119. Phospholipase A1 (phosphatidylethanolamine, n-C14:0) (periplasm)
   H2O + Phosphatidylethanolamine (ditetradecanoyl, n-C14:0) → 2-Acyl-sn-glycero-3-phosphoethanolamine (n-C14:0) + H+ + Tetradecanoate (n-C14:0)  (periplasm)

120. Phospholipase A1 (phosphatidylethanolamine, n-C14:1) (periplasm)
   H2O + Phosphatidylethanolamine (ditetradec-7-enoyl, n-C14:1) → 2-Acyl-sn-glycero-3-phosphoethanolamine (n-C14:1) + H+ + Tetradecenoate (n-C14:1)  (periplasm)

121. Phospholipase A1 (phosphatidylethanolamine, n-C16:0) (periplasm), EC 3.1.1.32
   H2O + Phosphatidylethanolamine (dihexadecanoyl, n-C16:0) → 2-Acyl-sn-glycero-3-phosphoethanolamine (n-C16:0) + H+ + Hexadecanoate (n-C16:0)  (periplasm)

122. Phospholipase A1 (phosphatidylethanolamine, n-C18:0) (periplasm), EC 3.1.1.32
   H2O + Phosphatidylethanolamine (dioctadecanoyl, n-C18:0) → 2-Acyl-sn-glycero-3-phosphoethanolamine (n-C18:0) + H+ + Octadecanoate (n-C18:0)  (periplasm)

123. Phospholipase A1 (phosphatidylethanolamine, n-C18:1) (periplasm)
   H2O + Phosphatidylethanolamine (dioctadec-11-enoyl, n-C18:1) → 2-Acyl-sn-glycero-3-phosphoethanolamine (n-C18:1) + H+ + Octadecenoate (n-C18:1)  (periplasm)

Genes: WP_015327089.1, WP_015327068.1, WP_015326808.1, WP_015327246.1, WP_015326801.1, WP_015327174.1, WP_015326149.1, WP_015327512.1, WP_015326404.1, WP_015326389.1, WP_015327245.1, WP_015327655.1, WP_015326529.1, WP_015327271.1, WP_015327172.1, WP_015327272.1